Predicted complex RBM3-SAFB
Organism: Homo sapiens
Complex Portal accession: CPX-17324

Components:
RBM3 (RNA-binding protein 3, UniProt P98179)
SAFB (Scaffold attachment factor B1, UniProt Q15424)

hu.MAP: huMAP3_07264.1
Evidence: machine learning method evidence used in automatic assertion (ECO:0008004)